Agmatine biosynthesis in Metallosphaera tengchongensis

Class: Amine and polyamine biosynthesis. Proteins placed by automatic annotation (unreviewed entries).

Sub-pathway: agmatine from L-arginine
Step 1 of 1: arginine decarboxylase (EC 4.1.1.19). Genes: speD (GWK48_01815, A0A6N0NVW9)
  L-arginine + H(+) = agmatine + CO2 [RHEA:17641]
